DNA replication in Plasmodium fragile

Class: Genetic information processing. Proteins placed by automatic annotation (unreviewed entries).

Member: ribonucleoside-diphosphate reductase (EC 1.17.4.1). Genes: AK88_01271 (A0A0D9QPI9)
  a 2'-deoxyribonucleoside 5'-diphosphate + [thioredoxin]-disulfide + H2O = a ribonucleoside 5'-diphosphate + [thioredoxin]-dithiol [RHEA:23252]
